Solute transport > carrier-mediated transport > MFS superfamily > SP family > monosaccharide transporter (ERD6)
Spirodela polyrhiza, MapMan bin assignment (MapMan store resource 545)

Identifier: 24.2.2.1.5
Parent bin: Solute transport > carrier-mediated transport > MFS superfamily > SP family

Genes assigned to this bin (1):
- spipo18g0038300
